One subsystem of ecModel_batch_curated (Yeast-Species-GEMs, ec_Lachancea_thermotolerans_GEM), a genome-scale metabolic model of Lachancea thermotolerans: 116 reactions and 19 genes.

- 3-oxooctadecanoyl-CoA + coenzyme A → acetyl-CoA + palmitoyl-CoA in the peroxisome. acetyl-CoA C-acyltransferase (palmitoyl-CoA) (EC 2.3.1.16), encoded by POT1 [C5DH19_LACTC].
- (R)-carnitine + acetyl-CoA → coenzyme A + O-acetylcarnitine in the peroxisome. carnitine O-acetyltransferase (EC 2.3.1.7), encoded by CAT2 [C5DLT4_LACTC].
- oxygen + palmitoyl-CoA → hexadec-2-enoyl-CoA + hydrogen peroxide in the peroxisome. acyl-CoA oxidase (hexadecanoyl-CoA) (EC 1.3.3.6), encoded by POX1 [C5DLM7_LACTC].
- AMP + diphosphate + palmitoyl-CoA → ATP + coenzyme A + palmitate in the peroxisome. fatty-acid--CoA ligase (hexadecanoate) (reversible) (EC 6.2.1.3), encoded by FAA2 [C5DJ63_LACTC].
- ATP + coenzyme A + palmitate → AMP + diphosphate + palmitoyl-CoA in the peroxisome. fatty-acid--CoA ligase (hexadecanoate) (EC 6.2.1.3), encoded by FAA2 [C5DJ63_LACTC].
- 3-oxohexacosanoyl-CoA + coenzyme A → acetyl-CoA + tetracosanoyl-CoA in the peroxisome. acetyl-CoA C-acyltransferase (tetracosanoyl-CoA) (EC 2.3.1.16), encoded by POT1 [C5DH19_LACTC].
- oxygen + tetracosanoyl-CoA → hydrogen peroxide + trans-tetracos-2-enoyl-CoA in the peroxisome. acyl-CoA oxidase (tetracosanoyl-CoA) (EC 1.3.3.6), encoded by POX1 [C5DLM7_LACTC].
- 3-oxopalmitoyl-CoA + coenzyme A → acetyl-CoA + myristoyl-CoA in the peroxisome. acetyl-CoA C-acyltransferase (myristoyl-CoA) (EC 2.3.1.16), encoded by POT1 [C5DH19_LACTC].
- myristoyl-CoA + oxygen → hydrogen peroxide + trans-tetradec-2-enoyl-CoA in the peroxisome. acyl-CoA oxidase (tetradecanoyl-CoA) (EC 1.3.3.6), encoded by POX1 [C5DLM7_LACTC].
- AMP + diphosphate + myristoyl-CoA → ATP + coenzyme A + myristate in the peroxisome. fatty-acid--CoA ligase (tetradecanoate) (reversible) (EC 6.2.1.3), encoded by FAA2 [C5DJ63_LACTC].
- ATP + coenzyme A + myristate → AMP + diphosphate + myristoyl-CoA in the peroxisome. fatty-acid--CoA ligase (tetradecanoate) (EC 6.2.1.3), encoded by FAA2 [C5DJ63_LACTC].
- 3-oxotetradecanoyl-CoA + coenzyme A → acetyl-CoA + lauroyl-CoA in the peroxisome. acetyl-CoA C-acyltransferase (lauroyl-CoA) (EC 2.3.1.16), encoded by POT1 [C5DH19_LACTC].
- lauroyl-CoA + oxygen → hydrogen peroxide + trans-dodec-2-enoyl-CoA in the peroxisome. acyl-CoA oxidase (dodecanoyl-CoA) (EC 1.3.3.6), encoded by POX1 [C5DLM7_LACTC].
- AMP + diphosphate + lauroyl-CoA → ATP + coenzyme A + laurate in the peroxisome. fatty-acid--CoA ligase (dodecanoate) (reversible) (EC 6.2.1.3), encoded by FAA2 [C5DJ63_LACTC].
- ATP + coenzyme A + laurate → AMP + diphosphate + lauroyl-CoA in the peroxisome. fatty-acid--CoA ligase (dodecanoate) (EC 6.2.1.3), encoded by FAA2 [C5DJ63_LACTC].
- 3-oxodecanoyl-CoA + coenzyme A → acetyl-CoA + octanoyl-CoA in the peroxisome. acetyl-CoA C-acyltransferase (octanoyl-CoA) (EC 2.3.1.16), encoded by POT1 [C5DH19_LACTC].
- octanoyl-CoA + oxygen → hydrogen peroxide + trans-oct-2-enoyl-CoA in the peroxisome. acyl-CoA oxidase (octanoyl-CoA) (EC 1.3.3.6), encoded by POX1 [C5DLM7_LACTC].
- AMP + diphosphate + octanoyl-CoA → ATP + coenzyme A + octanoate in the peroxisome. fatty-acid--CoA ligase (octanoate) (reversible) (EC 6.2.1.3), encoded by FAA2 [C5DJ63_LACTC].
- ATP + coenzyme A + octanoate → AMP + diphosphate + octanoyl-CoA in the peroxisome. fatty-acid--CoA ligase (octanoate) (EC 6.2.1.3), encoded by FAA2 [C5DJ63_LACTC].
- 3-oxolauroyl-CoA + coenzyme A → acetyl-CoA + decanoyl-CoA in the peroxisome. acetyl-CoA C-acyltransferase (decanoyl-CoA) (EC 2.3.1.16), encoded by POT1 [C5DH19_LACTC].
- decanoyl-CoA + oxygen → hydrogen peroxide + trans-dec-2-enoyl-CoA in the peroxisome. acyl-CoA oxidase (decanoyl-CoA) (EC 1.3.3.6), encoded by POX1 [C5DLM7_LACTC].
- AMP + decanoyl-CoA + diphosphate → ATP + coenzyme A + decanoate in the peroxisome. fatty-acid--CoA ligase (decanoate) (reversible) (EC 6.2.1.3), encoded by FAA2 [C5DJ63_LACTC].
- ATP + coenzyme A + decanoate → AMP + decanoyl-CoA + diphosphate in the peroxisome. fatty-acid--CoA ligase (decanoate) (EC 6.2.1.3), encoded by FAA2 [C5DJ63_LACTC].
- glyoxylate + L-alanine → L-glycine + pyruvate in the cytoplasm. alanine glyoxylate aminotransferase (EC 2.6.1.44), encoded by AGX1 [C5DNN3_LACTC].
- coenzyme A + O-acetylcarnitine → (R)-carnitine + acetyl-CoA in the mitochondrion. carnitine O-acetyltransferase (EC 2.3.1.7), encoded by CAT2 [C5DLT4_LACTC].
- H2O + NAD → AMP + 2 H+ + NMN in the peroxisome. NAD diphosphatase (EC 3.6.1.22), encoded by NPY1 [C5E2D9_LACTC].
- coenzyme A + acetoacetyl-CoA → 2 acetyl-CoA in the peroxisome. acetyl-CoA C-acyltransferase (acetyl-CoA) (EC 2.3.1.16), encoded by POT1 [C5DH19_LACTC].
- coenzyme A + 3-oxohexanoyl-CoA → acetyl-CoA + butanoyl-CoA in the peroxisome. acetyl-CoA C-acyltransferase (butanoyl-CoA) (EC 2.3.1.16), encoded by POT1 [C5DH19_LACTC].
- oxygen + butanoyl-CoA → hydrogen peroxide + but-2-enoyl-CoA in the peroxisome. acyl-CoA oxidase (butanoyl-CoA) (EC 1.3.3.6), encoded by POX1 [C5DLM7_LACTC].
- coenzyme A + 3-oxooctanoyl-CoA → acetyl-CoA + hexanoyl-CoA in the peroxisome. acetyl-CoA C-acyltransferase (hexanoyl-CoA) (EC 2.3.1.16), encoded by POT1 [C5DH19_LACTC].
- oxygen + hexanoyl-CoA → hydrogen peroxide + trans-hex-2-enoyl-CoA in the peroxisome. acyl-CoA oxidase (hexanoyl-CoA) (EC 1.3.3.6), encoded by POX1 [C5DLM7_LACTC].
- coenzyme A + 3-oxoicosanoyl-CoA → acetyl-CoA + stearoyl-CoA in the peroxisome. acetyl-CoA C-acyltransferase (stearoyl-CoA) (EC 2.3.1.16), encoded by POT1 [C5DH19_LACTC].
- oxygen + stearoyl-CoA → hydrogen peroxide + trans-octadec-2-enoyl-CoA in the peroxisome. acyl-CoA oxidase (octadecanoyl-CoA) (EC 1.3.3.6), encoded by POX1 [C5DLM7_LACTC].
- AMP + diphosphate + stearoyl-CoA → ATP + coenzyme A + stearate in the peroxisome. fatty-acid--CoA ligase (octadecanoate), peroxisome (reversible) (EC 6.2.1.3), encoded by FAA2 [C5DJ63_LACTC].
- ATP + coenzyme A + stearate → AMP + diphosphate + stearoyl-CoA in the peroxisome. fatty-acid--CoA ligase (octadecanoate), peroxisome (EC 6.2.1.3), encoded by FAA2 [C5DJ63_LACTC].
- coenzyme A + 3-oxodocosanoyl-CoA → acetyl-CoA + icosanoyl-CoA in the peroxisome. acetyl-CoA C-acyltransferase (icosanoyl-CoA) (EC 2.3.1.16), encoded by POT1 [C5DH19_LACTC].
- oxygen + icosanoyl-CoA → hydrogen peroxide + trans-icos-2-enoyl-CoA in the peroxisome. acyl-CoA oxidase (icosanoyl-CoA) (EC 1.3.3.6), encoded by POX1 [C5DLM7_LACTC].
- coenzyme A + 3-oxotetracosanoyl-CoA → acetyl-CoA + docosanoyl-CoA in the peroxisome. acetyl-CoA C-acyltransferase (docosanoyl-CoA) (EC 2.3.1.16), encoded by POT1 [C5DH19_LACTC].
- oxygen + docosanoyl-CoA → hydrogen peroxide + trans-docos-2-enoyl-CoA in the peroxisome. acyl-CoA oxidase (docosanoyl-CoA) (EC 1.3.3.6), encoded by POX1 [C5DLM7_LACTC].
- coenzyme A + 3-oxo-cis-hexadec-9-enoyl-CoA → acetyl-CoA + cis-tetradec-7-enoyl-CoA in the peroxisome. acetyl-CoA C-acyltransferase (cis-tetradec-7-enoyl-CoA) (EC 2.3.1.16), encoded by POT1 [C5DH19_LACTC].
- oxygen + cis-tetradec-7-enoyl-CoA → hydrogen peroxide + trans-2,cis-7-tetradecadienoyl-CoA in the peroxisome. acyl-CoA oxidase (cis-tetradec-7-enoyl-CoA) (EC 1.3.3.6), encoded by POX1 [C5DLM7_LACTC].
- coenzyme A + 3-oxo-cis-tetradec-7-enoyl-CoA → acetyl-CoA + cis-dodec-5-enoyl-CoA in the peroxisome. acetyl-CoA C-acyltransferase (cis-dodec-5-enoyl-CoA) (EC 2.3.1.16), encoded by POT1 [C5DH19_LACTC].
- oxygen + cis-dodec-5-enoyl-CoA → hydrogen peroxide + trans-2,cis-5-dodecadienoyl-CoA in the peroxisome. acyl-CoA oxidase (cis-dodec-5-enoyl-CoA) (EC 1.3.3.6), encoded by POX1 [C5DLM7_LACTC].
- trans-2,cis-5-dodecadienoyl-CoA → trans-3,cis-5-dodecadienoyl-CoA in the peroxisome. delta3,delta2-enoyl-CoA isomerase (trans-2,cis-5-dodecadienoyl-CoA) (EC 5.3.3.8), encoded by ECI1 [C5DN92_LACTC].
- coenzyme A + 3-oxo-cis-dodec-5-enoyl-CoA → acetyl-CoA + cis-dec-3-enoyl-CoA in the peroxisome. acetyl-CoA C-acyltransferase (cis-dec-3-enoyl-CoA) (EC 2.3.1.16), encoded by POT1 [C5DH19_LACTC].
- cis-dec-3-enoyl-CoA → trans-dec-2-enoyl-CoA in the peroxisome. delta3,delta2-enoyl-CoA isomerase (cis-dec-3-enoyl-CoA) (EC 5.3.3.8), encoded by ECI1 [C5DN92_LACTC].
- coenzyme A + 3-oxo-cis-octadec-9-enoyl-CoA → acetyl-CoA + cis-hexadec-7-enoyl-CoA in the peroxisome. acetyl-CoA C-acyltransferase (cis-hexadec-7-enoyl-CoA) (EC 2.3.1.16), encoded by POT1 [C5DH19_LACTC].
- oxygen + cis-hexadec-7-enoyl-CoA → hydrogen peroxide + trans-2,cis-7-hexadecadienoyl-CoA in the peroxisome. acyl-CoA oxidase (cis-hexadec-7-enoyl-CoA) (EC 1.3.3.6), encoded by POX1 [C5DLM7_LACTC].
- coenzyme A + 3-oxo-cis-hexadec-7-enoyl-CoA → acetyl-CoA + cis-tetradec-5-enoyl-CoA in the peroxisome. acetyl-CoA C-acyltransferase (cis-tetradec-5-enoyl-CoA) (EC 2.3.1.16), encoded by POT1 [C5DH19_LACTC].
- oxygen + cis-tetradec-5-enoyl-CoA → hydrogen peroxide + trans-2,cis-5-tetradecadienoyl-CoA in the peroxisome. acyl-CoA oxidase (cis-tetradec-5-enoyl-CoA) (EC 1.3.3.6), encoded by POX1 [C5DLM7_LACTC].
- trans-2,cis-5-tetradecadienoyl-CoA → trans-3,cis-5-tetradecadienoyl-CoA in the peroxisome. delta3,delta2-enoyl-CoA isomerase (trans-2,cis-5-tetradecadienoyl-CoA) (EC 5.3.3.8), encoded by ECI1 [C5DN92_LACTC].
- coenzyme A + 3-oxo-cis-tetradec-5-enoyl-CoA → acetyl-CoA + cis-dodec-3-enoyl-CoA in the peroxisome. acetyl-CoA C-acyltransferase (cis-dodec-3-enoyl-CoA) (EC 2.3.1.16), encoded by POT1 [C5DH19_LACTC].
- cis-dodec-3-enoyl-CoA → trans-dodec-2-enoyl-CoA in the peroxisome. delta3,delta2-enoyl-CoA isomerase (cis-dodec-3-enoyl-CoA) (EC 5.3.3.8), encoded by ECI1 [C5DN92_LACTC].
- H+ + NADPH + trans-2,trans-4-dodecadienoyl-CoA → NADP(+) + trans-dodec-3-enoyl-CoA in the peroxisome. 2,4-dienoyl-CoA reductase (trans-2,trans-4-dodecadienoyl-CoA) (EC 1.3.1.34), encoded by SPS19 [C5DD21_LACTC].
- isocitrate + NADP(+) → 2-oxoglutarate + carbon dioxide + NADPH in the peroxisome. isocitrate dehydrogenase (NADP+), peroxisomal (EC 1.1.1.42), encoded by IDP3 [YNL009W].
- trans-dodec-3-enoyl-CoA → trans-dodec-2-enoyl-CoA in the peroxisome. delta3,delta2-enoyl-CoA isomerase (trans-dodec-3-enoyl-CoA) (EC 5.3.3.8), encoded by ECI1 [C5DN92_LACTC].
- H+ + NADPH + trans-2,trans-4-tetradecadienoyl-CoA → NADP(+) + trans-tetradec-3-enoyl-CoA in the peroxisome. 2,4-dienoyl-CoA reductase (trans-2,trans-4-tetradecadienoyl-CoA) (EC 1.3.1.34), encoded by SPS19 [C5DD21_LACTC].
- trans-tetradec-3-enoyl-CoA → trans-tetradec-2-enoyl-CoA in the peroxisome. delta3,delta2-enoyl-CoA isomerase (trans-tetradec-3-enoyl-CoA) (EC 5.3.3.8), encoded by ECI1 [C5DN92_LACTC].
- ATP [cytoplasm] + H2O [cytoplasm] + lauroyl-CoA [cytoplasm] → ADP [cytoplasm] + H+ [cytoplasm] + lauroyl-CoA [peroxisome] + phosphate [cytoplasm]. fatty acyl-CoA transport via ABC system (C12:0), encoded by PXA2 [C5DFI0_LACTC] and PXA1 [C5DEZ0_LACTC].
- ATP [cytoplasm] + H2O [cytoplasm] + myristoyl-CoA [cytoplasm] → ADP [cytoplasm] + H+ [cytoplasm] + myristoyl-CoA [peroxisome] + phosphate [cytoplasm]. fatty acyl-CoA transport via ABC system (C14:0), encoded by PXA2 [C5DFI0_LACTC] and PXA1 [C5DEZ0_LACTC].
- ATP [cytoplasm] + H2O [cytoplasm] + palmitoyl-CoA [cytoplasm] → ADP [cytoplasm] + H+ [cytoplasm] + palmitoyl-CoA [peroxisome] + phosphate [cytoplasm]. fatty acyl-CoA transport via ABC system (C16:0), encoded by PXA2 [C5DFI0_LACTC] and PXA1 [C5DEZ0_LACTC].
- ATP [cytoplasm] + H2O [cytoplasm] + palmitoleoyl-CoA(4-) [cytoplasm] → ADP [cytoplasm] + H+ [cytoplasm] + phosphate [cytoplasm] + palmitoleoyl-CoA(4-) [peroxisome]. fatty acyl-CoA transport via ABC system (C16:1), encoded by PXA2 [C5DFI0_LACTC] and PXA1 [C5DEZ0_LACTC].
- oxygen + palmitoleoyl-CoA(4-) → hydrogen peroxide + trans-2,cis-9-hexadecadienoyl-CoA in the peroxisome. acyl-CoA oxidase (palmitoleoyl-CoA) (EC 1.3.3.6), encoded by POX1 [C5DLM7_LACTC].
- AMP + diphosphate + palmitoleoyl-CoA(4-) → ATP + coenzyme A + palmitoleate in the peroxisome. fatty-acid--CoA ligase (hexadecenoate), peroxisome (reversible) (EC 6.2.1.3), encoded by FAA2 [C5DJ63_LACTC].
- ATP + coenzyme A + palmitoleate → AMP + diphosphate + palmitoleoyl-CoA(4-) in the peroxisome. fatty-acid--CoA ligase (hexadecenoate), peroxisome (EC 6.2.1.3), encoded by FAA2 [C5DJ63_LACTC].
- ATP [cytoplasm] + H2O [cytoplasm] + stearoyl-CoA [cytoplasm] → ADP [cytoplasm] + H+ [cytoplasm] + phosphate [cytoplasm] + stearoyl-CoA [peroxisome]. fatty acyl-CoA transport via ABC system (C18:0), encoded by PXA2 [C5DFI0_LACTC] and PXA1 [C5DEZ0_LACTC].
- ATP [cytoplasm] + H2O [cytoplasm] + oleoyl-CoA [cytoplasm] → ADP [cytoplasm] + H+ [cytoplasm] + oleoyl-CoA [peroxisome] + phosphate [cytoplasm]. fatty acyl-CoA transport via ABC system (C18:1), encoded by PXA2 [C5DFI0_LACTC] and PXA1 [C5DEZ0_LACTC].
- oleoyl-CoA + oxygen → hydrogen peroxide + trans-2,cis-9-octadecadienoyl-CoA in the peroxisome. acyl-CoA oxidase (oleoyl-CoA) (EC 1.3.3.6), encoded by POX1 [C5DLM7_LACTC].
- AMP + diphosphate + oleoyl-CoA → ATP + coenzyme A + oleate in the peroxisome. fatty-acid--CoA ligase (octadecenoate), peroxisome (reversible) (EC 6.2.1.3), encoded by FAA2 [C5DJ63_LACTC].
- ATP + coenzyme A + oleate → AMP + diphosphate + oleoyl-CoA in the peroxisome. fatty-acid--CoA ligase (octadecenoate), peroxisome (EC 6.2.1.3), encoded by FAA2 [C5DJ63_LACTC].
- ATP [cytoplasm] + H2O [cytoplasm] + icosanoyl-CoA [cytoplasm] → ADP [cytoplasm] + H+ [cytoplasm] + phosphate [cytoplasm] + icosanoyl-CoA [peroxisome]. fatty acyl-CoA transport via ABC system (C20:0), encoded by PXA2 [C5DFI0_LACTC] and PXA1 [C5DEZ0_LACTC].
- ATP [cytoplasm] + H2O [cytoplasm] + docosanoyl-CoA [cytoplasm] → ADP [cytoplasm] + H+ [cytoplasm] + phosphate [cytoplasm] + docosanoyl-CoA [peroxisome]. fatty acyl-CoA transport via ABC system (C22:0), encoded by PXA2 [C5DFI0_LACTC] and PXA1 [C5DEZ0_LACTC].
- ATP [cytoplasm] + H2O [cytoplasm] + tetracosanoyl-CoA [cytoplasm] → ADP [cytoplasm] + H+ [cytoplasm] + phosphate [cytoplasm] + tetracosanoyl-CoA [peroxisome]. fatty acyl-CoA transport via ABC system (C24:0), encoded by PXA2 [C5DFI0_LACTC] and PXA1 [C5DEZ0_LACTC].
- ATP [cytoplasm] + H2O [cytoplasm] + hexacosanoyl-CoA [cytoplasm] → ADP [cytoplasm] + H+ [cytoplasm] + hexacosanoyl-CoA [peroxisome] + phosphate [cytoplasm]. fatty acyl-CoA transport via ABC system (C26:0), encoded by PXA2 [C5DFI0_LACTC] and PXA1 [C5DEZ0_LACTC].
- hexacosanoyl-CoA + oxygen → hydrogen peroxide + trans-hexacos-2-enoyl-CoA in the peroxisome. acyl-CoA oxidase (hexacosanoyl-CoA) (EC 1.3.3.6), encoded by POX1 [C5DLM7_LACTC].
- 2 hydrogen peroxide + 3.268e-10 prot_C5DLD8 → 2 H2O + oxygen in the cytoplasm. catalase (No1), encoded by CTT1 [C5DLD8_LACTC].
- 2 hydrogen peroxide [peroxisome] + 1.2346e-07 prot_C5DID4 [cytoplasm] → 2 H2O [peroxisome] + oxygen [peroxisome]. catalase (No1), encoded by CTA1 [C5DID4_LACTC].
- (R)-mevalonate + ATP + 1.2684e-05 prot_C5DF50 → (R)-5-phosphomevalonic acid + ADP + H+ in the cytoplasm. mevalonate kinase (atp) (No1), encoded by ERG12 [C5DF50_LACTC].
- (R)-mevalonate + CTP + 1.2684e-05 prot_C5DF50 → (R)-5-phosphomevalonic acid + CDP + H+ in the cytoplasm. mevalonate kinase (ctp) (No1), encoded by ERG12 [C5DF50_LACTC].
- (R)-mevalonate + GTP + 1.2684e-05 prot_C5DF50 → (R)-5-phosphomevalonic acid + GDP + H+ in the cytoplasm. mevalonate kinase (gtp) (No1), encoded by ERG12 [C5DF50_LACTC].
- (R)-mevalonate + UTP + 1.2684e-05 prot_C5DF50 → (R)-5-phosphomevalonic acid + H+ + UDP in the cytoplasm. mevalonate kinase (UTP) (No1), encoded by ERG12 [C5DF50_LACTC].
- isocitrate [mitochondrion] + NADP(+) [mitochondrion] + 4.7646e-06 prot_C5E3B7 [cytoplasm] → 2-oxoglutarate [mitochondrion] + carbon dioxide [mitochondrion] + NADPH [mitochondrion]. isocitrate dehydrogenase (No1), encoded by IDP1 [C5E3B7_LACTC].
- isocitrate + NADP(+) → 2-oxoglutarate + carbon dioxide + NADPH in the cytoplasm. isocitrate dehydrogenase (NADP) (EC 1.1.1.42), encoded by IDP2 [YLR174W].
- 2-oxoglutarate + carbon dioxide + NADPH → isocitrate + NADP(+) in the cytoplasm. isocitrate dehydrogenase (NADP) (reversible) (EC 1.1.1.42), encoded by IDP2 [YLR174W].
- coenzyme A + ATP + laurate → lauroyl-CoA + AMP + diphosphate in the endoplasmic reticulum membrane. fatty-acid--CoA ligase (dodecanoate), ER membrane (EC 6.2.1.3), encoded by FAA1 [C5DIN6_LACTC].
- lauroyl-CoA + AMP + diphosphate → coenzyme A + ATP + laurate in the endoplasmic reticulum membrane. fatty-acid--CoA ligase (dodecanoate), ER membrane (reversible) (EC 6.2.1.3), encoded by FAA1 [C5DIN6_LACTC].
- coenzyme A + ATP + myristate → myristoyl-CoA + AMP + diphosphate in the endoplasmic reticulum membrane. fatty-acid--CoA ligase (tetradecanoate), ER membrane (EC 6.2.1.3), encoded by FAA4 [YMR246W] or FAA1 [C5DIN6_LACTC].
- myristoyl-CoA + AMP + diphosphate → coenzyme A + ATP + myristate in the endoplasmic reticulum membrane. fatty-acid--CoA ligase (tetradecanoate), ER membrane (reversible) (EC 6.2.1.3), encoded by FAA4 [YMR246W] or FAA1 [C5DIN6_LACTC].
- coenzyme A + ATP + palmitate → palmitoyl-CoA + AMP + diphosphate in the endoplasmic reticulum membrane. fatty-acid--CoA ligase (hexadecanoate), ER membrane (EC 6.2.1.3), encoded by FAA4 [YMR246W] or FAA1 [C5DIN6_LACTC].
- palmitoyl-CoA + AMP + diphosphate → coenzyme A + ATP + palmitate in the endoplasmic reticulum membrane. fatty-acid--CoA ligase (hexadecanoate), ER membrane (reversible) (EC 6.2.1.3), encoded by FAA4 [YMR246W] or FAA1 [C5DIN6_LACTC].
- coenzyme A + ATP + palmitoleate → palmitoleoyl-CoA(4-) + AMP + diphosphate in the endoplasmic reticulum membrane. fatty-acid--CoA ligase (hexadecenoate), ER membrane (EC 6.2.1.3), encoded by FAA4 [YMR246W] or FAA1 [C5DIN6_LACTC].
- palmitoleoyl-CoA(4-) + AMP + diphosphate → coenzyme A + ATP + palmitoleate in the endoplasmic reticulum membrane. fatty-acid--CoA ligase (hexadecenoate), ER membrane (reversible) (EC 6.2.1.3), encoded by FAA4 [YMR246W] or FAA1 [C5DIN6_LACTC].
- coenzyme A + ATP + stearate → stearoyl-CoA + AMP + diphosphate in the endoplasmic reticulum membrane. fatty-acid--CoA ligase (octadecanoate), ER membrane (EC 6.2.1.3), encoded by FAA4 [YMR246W] or FAA1 [C5DIN6_LACTC].
- stearoyl-CoA + AMP + diphosphate → coenzyme A + ATP + stearate in the endoplasmic reticulum membrane. fatty-acid--CoA ligase (octadecanoate), ER membrane (reversible) (EC 6.2.1.3), encoded by FAA4 [YMR246W] or FAA1 [C5DIN6_LACTC].
- coenzyme A + ATP + oleate → oleoyl-CoA + AMP + diphosphate in the endoplasmic reticulum membrane. fatty-acid--CoA ligase (octadecenoate), ER membrane (EC 6.2.1.3), encoded by FAA4 [YMR246W] or FAA1 [C5DIN6_LACTC].
- oleoyl-CoA + AMP + diphosphate → coenzyme A + ATP + oleate in the endoplasmic reticulum membrane. fatty-acid--CoA ligase (octadecenoate), ER membrane (reversible) (EC 6.2.1.3), encoded by FAA4 [YMR246W] or FAA1 [C5DIN6_LACTC].
- coenzyme A + ATP + laurate → diphosphate + AMP + lauroyl-CoA in the lipid particle. fatty-acid--CoA ligase (dodecanoate), lipid particle (EC 6.2.1.3), encoded by FAA1 [C5DIN6_LACTC].
- diphosphate + AMP + lauroyl-CoA → coenzyme A + ATP + laurate in the lipid particle. fatty-acid--CoA ligase (dodecanoate), lipid particle (reversible) (EC 6.2.1.3), encoded by FAA1 [C5DIN6_LACTC].
- coenzyme A + ATP + myristate → diphosphate + AMP + myristoyl-CoA in the lipid particle. fatty-acid--CoA ligase (tetradecanoate), lipid particle (EC 6.2.1.3), encoded by FAA4 [YMR246W] or FAA1 [C5DIN6_LACTC].
- diphosphate + AMP + myristoyl-CoA → coenzyme A + ATP + myristate in the lipid particle. fatty-acid--CoA ligase (tetradecanoate), lipid particle (reversible) (EC 6.2.1.3), encoded by FAA4 [YMR246W] or FAA1 [C5DIN6_LACTC].
- coenzyme A + ATP + palmitate → diphosphate + AMP + palmitoyl-CoA in the lipid particle. fatty-acid--CoA ligase (hexadecanoate), lipid particle (EC 6.2.1.3), encoded by FAA4 [YMR246W] or FAA1 [C5DIN6_LACTC].
- diphosphate + AMP + palmitoyl-CoA → coenzyme A + ATP + palmitate in the lipid particle. fatty-acid--CoA ligase (hexadecanoate), lipid particle (reversible) (EC 6.2.1.3), encoded by FAA4 [YMR246W] or FAA1 [C5DIN6_LACTC].
- coenzyme A + ATP + palmitoleate → diphosphate + AMP + palmitoleoyl-CoA(4-) in the lipid particle. fatty-acid--CoA ligase (hexadecenoate), lipid particle (EC 6.2.1.3), encoded by FAA4 [YMR246W] or FAA1 [C5DIN6_LACTC].
- diphosphate + AMP + palmitoleoyl-CoA(4-) → coenzyme A + ATP + palmitoleate in the lipid particle. fatty-acid--CoA ligase (hexadecenoate), lipid particle (reversible) (EC 6.2.1.3), encoded by FAA4 [YMR246W] or FAA1 [C5DIN6_LACTC].
- coenzyme A + ATP + stearate → diphosphate + AMP + stearoyl-CoA in the lipid particle. fatty-acid--CoA ligase (octadecanoate), lipid particle (EC 6.2.1.3), encoded by FAA4 [YMR246W] or FAA1 [C5DIN6_LACTC].
- diphosphate + AMP + stearoyl-CoA → coenzyme A + ATP + stearate in the lipid particle. fatty-acid--CoA ligase (octadecanoate), lipid particle (reversible) (EC 6.2.1.3), encoded by FAA4 [YMR246W] or FAA1 [C5DIN6_LACTC].
- coenzyme A + ATP + oleate → diphosphate + AMP + oleoyl-CoA in the lipid particle. fatty-acid--CoA ligase (octadecenoate), lipid particle (EC 6.2.1.3), encoded by FAA4 [YMR246W] or FAA1 [C5DIN6_LACTC].
- diphosphate + AMP + oleoyl-CoA → coenzyme A + ATP + oleate in the lipid particle. fatty-acid--CoA ligase (octadecenoate), lipid particle (reversible) (EC 6.2.1.3), encoded by FAA4 [YMR246W] or FAA1 [C5DIN6_LACTC].
- ATP + coenzyme A + arachidate → AMP + diphosphate + icosanoyl-CoA in the cell envelope. fatty-acid--CoA ligase (arachidate), cell envelope (EC 6.2.1.3), encoded by FAA3 [YIL009W].
- AMP + diphosphate + icosanoyl-CoA → ATP + coenzyme A + arachidate in the cell envelope. fatty-acid--CoA ligase (arachidate), cell envelope (reversible) (EC 6.2.1.3), encoded by FAA3 [YIL009W].
- ATP + coenzyme A + behenate → AMP + diphosphate + docosanoyl-CoA in the cell envelope. fatty-acid--CoA ligase (behenate), cell envelope (EC 6.2.1.3), encoded by FAA3 [YIL009W].
- AMP + diphosphate + docosanoyl-CoA → ATP + coenzyme A + behenate in the cell envelope. fatty-acid--CoA ligase (behenate), cell envelope (reversible) (EC 6.2.1.3), encoded by FAA3 [YIL009W].
- ATP + coenzyme A + lignoceric acid → AMP + diphosphate + tetracosanoyl-CoA in the cell envelope. fatty-acid--CoA ligase (lignoceric acid), cell envelope (EC 6.2.1.3), encoded by FAA3 [YIL009W].
- AMP + diphosphate + tetracosanoyl-CoA → ATP + coenzyme A + lignoceric acid in the cell envelope. fatty-acid--CoA ligase (lignoceric acid), cell envelope (reversible) (EC 6.2.1.3), encoded by FAA3 [YIL009W].
- ATP + coenzyme A + cerotic acid → AMP + diphosphate + hexacosanoyl-CoA in the cell envelope. fatty-acid--CoA ligase (cerotic acid), cell envelope (EC 6.2.1.3), encoded by FAA3 [YIL009W].
- AMP + diphosphate + hexacosanoyl-CoA → ATP + coenzyme A + cerotic acid in the cell envelope. fatty-acid--CoA ligase (cerotic acid), cell envelope (reversible) (EC 6.2.1.3), encoded by FAA3 [YIL009W].

Genes: POT1, POX1, AGX1, CAT2, FAA2, IDP2, IDP3, NPY1, FAA1, FAA4, FAA3, ECI1, SPS19, PXA2, PXA1, CTT1, CTA1, ERG12, IDP1

Subsystem: Peroxisome